L-kynurenine degradation in Rhynchosporium agropyri

Class: Amino-acid degradation. Proteins placed by automatic annotation (unreviewed entries).

Sub-pathway: L-alanine and anthranilate from L-kynurenine
Step 1 of 1: kynureninase (EC 3.7.1.3). Genes: BNA5 (RAG0_03837, A0A1E1K6C3), BNA5 (RAG0_15886, A0A1E1LPT5)
  L-kynurenine + H2O = anthranilate + L-alanine + H(+) [RHEA:16813]
  3-hydroxy-L-kynurenine + H2O = 3-hydroxyanthranilate + L-alanine + H(+) [RHEA:25143]
